Trehalose biosynthesis in Arminella tubonensis

Class: Glycan biosynthesis. Proteins placed by automatic annotation (unreviewed entries).

Member: alpha,alpha-trehalose-phosphate synthase (UDP-forming) (EC 2.4.1.15). Genes: otsA (CPY51_19205, A0A2W4CMS5)
  D-glucose 6-phosphate + UDP-alpha-D-glucose = alpha,alpha-trehalose 6-phosphate + UDP + H(+) [RHEA:18889]
Member: trehalose-phosphatase (EC 3.1.3.12). Genes: otsB (CPY51_19200, A0A2W4CGH9)
  alpha,alpha-trehalose 6-phosphate + H2O = alpha,alpha-trehalose + phosphate [RHEA:23420]
Other members. Genes: treZ (CPY51_20125, A0A2W4CKQ7)
